Organism: Parasphingopyxis marina. Proteins placed by automatic annotation (unreviewed entries).

Sub-pathway: L-kynurenine from L-tryptophan
Step 1 of 2: tryptophan 2,3-dioxygenase (EC 1.13.11.11). Genes: kynA (H6P80_04175, A0A842HY11)
  L-tryptophan + O2 = N-formyl-L-kynurenine [RHEA:24536]

Pathway: L-tryptophan degradation via kynurenine pathway (amino-acid degradation) in Parasphingopyxis marina.
